Organism: Ascidiaceihabitans donghaensis. Proteins placed by automatic annotation (unreviewed entries).

Sub-pathway: L-cysteine from L-serine
Step 1 of 2: serine O-acetyltransferase (EC 2.3.1.30). Genes: cysE (ASD8599_01644, A0A2R8BCR8)
  L-serine + acetyl-CoA = O-acetyl-L-serine + CoA [RHEA:24560]
Step 2 of 2: cysteine synthase (EC 2.5.1.47). Genes: cysK1 (ASD8599_02980, A0A2R8BGH7)
  O-acetyl-L-serine + hydrogen sulfide = L-cysteine + acetate [RHEA:14829]

Pathway: L-cysteine biosynthesis (amino-acid biosynthesis) in Ascidiaceihabitans donghaensis.
